Aminobenzoate degradation - Acinetobacter radioresistens
KEGG pathway arj00627
Organism: Acinetobacter radioresistens (Prokaryotes > Bacteria > other Gammaproteobacteria > Acinetobacter)
Derived from the reference map by orthology, which does not show that the pathway is active here.
Only part of this genome's gene assignments is listed here.
Class: Metabolism > Xenobiotics biodegradation and metabolism

## Reactions
- Anthranilate => Catechol. Anthranilate + Oxygen + NADH + H+ <=> Catechol + Ammonia + CO2 + NAD+ (R00823, EC 1.14.12.1). Catalysed by anthranilate 1,2-dioxygenase (deaminating, decarboxylating) large subunit: antA (DOM24_08235); anthranilate 1,2-dioxygenase (deaminating, decarboxylating) small subunit: antB (DOM24_08240).
- Anthranilate => Catechol. Anthranilate + Oxygen + NADPH + H+ <=> Catechol + Ammonia + CO2 + NADP+ (R00825, EC 1.14.12.1). Catalysed by anthranilate 1,2-dioxygenase (deaminating, decarboxylating) large subunit: antA; anthranilate 1,2-dioxygenase (deaminating, decarboxylating) small subunit: antB.
- Crotonoyl-CoA => (S)-3-Hydroxybutanoyl-CoA. (S)-3-Hydroxybutanoyl-CoA <=> Crotonoyl-CoA + H2O (R03026, EC 4.2.1.17). Catalysed by enoyl-CoA hydratase: DOM24_06740, DOM24_14435.
- Thiobenzamide => Thiobenzamide S-oxide. Thiobenzamide + Oxygen + NADPH + H+ <=> Thiobenzamide S-oxide + NADP+ + H2O (R07836, EC 1.14.13.-). Catalysed by monooxygenase: DOM24_12605.
- Thiobenzamide S-oxide => Thiobenzamide S,S-dioxide. Thiobenzamide S-oxide + NADPH + H+ + Oxygen <=> Thiobenzamide S,S-dioxide + NADP+ + H2O (R07837, EC 1.14.13.-). Catalysed by monooxygenase: DOM24_12605.
- Benzamide => Benzoate. Benzamide + H2O <=> Benzoate + Ammonia (R05590, EC 3.5.1.4). Catalysed by amidase: DOM24_03910, DOM24_06020.
